Alginate biosynthesis in Pseudomonas mangrovi

Class: Glycan biosynthesis. Proteins placed by automatic annotation (unreviewed entries).

Member: GDP-mannose 6-dehydrogenase (EC 1.1.1.132). Genes: DBO85_10990 (A0A2T5P938)
  GDP-alpha-D-mannose + 2 NAD(+) + H2O = GDP-alpha-D-mannuronate + 2 NADH + 3 H(+) [RHEA:21728]
Member: mannuronan 5-epimerase (EC 5.1.3.37). Genes: DBO85_11015 (A0A2T5P906)
  [(1->4)-beta-D-mannuronosyl](n) = [alginate](n) [RHEA:45572]
Other members. Genes: DBO85_11035 (A0A2T5P8Z8), DBO85_08965 (A0A2T5P903), DBO85_11025 (A0A2T5P911), DBO85_11030 (A0A2T5P915), DBO85_08980 (A0A2T5P916), DBO85_08970 (A0A2T5P929), DBO85_08960 (A0A2T5P948), DBO85_04205 (A0A2T5PC80), DBO85_04200 (A0A2T5PCA3)
